# Lipid metabolism > fatty acid biosynthesis > citrate shuttle > ATP-dependent citrate lyase heterodimer > alpha chain

Organism: Beta vulgaris
Source: MapMan bin assignment (PLAZA 5.0)

Genes assigned to this bin (2):
- EL10Ac3g06267
- EL10Ac6g13707

Identifier: 5.1.1.2.1
Parent bin: Lipid metabolism > fatty acid biosynthesis > citrate shuttle > ATP-dependent citrate lyase heterodimer
